# Selenocompound metabolism - Rhizobium indigoferae
KEGG pathway rif00450
Organism: Rhizobium indigoferae (Prokaryotes > Bacteria > Alphaproteobacteria > Rhizobium)
The steps and any description are KEGG's general ones. This genome's genes are matched to them by orthology.
Only part of this genome's gene assignments is listed here.
Class: Metabolism > Metabolism of other amino acids

Reactions:
* L-Selenocysteine => L-Alanine + Hydrogen selenide. L-Selenocysteine + Reduced acceptor <=> Hydrogen selenide + L-Alanine + Acceptor (R03599, EC 4.4.1.16). Catalysed by cysteine desulfurase / selenocysteine lyase: U5G49_002125.
* Selenate => Adenylyl selenate. ATP + Selenate <=> Diphosphate + Adenylyl selenate (R04929, EC 2.7.7.4). Catalysed by sulfate adenylyltransferase subunit 1: cysN (U5G49_000888); sulfate adenylyltransferase subunit 2: cysD (U5G49_000889).
* L-Selenocystathionine => Selenohomocysteine. L-Selenocystathionine + H2O <=> Selenohomocysteine + Ammonia + Pyruvate (R04941, EC 4.4.1.13). Catalysed by cysteine-S-conjugate beta-lyase: U5G49_001779.
* Selenohomocysteine => L-Selenomethionine. Selenohomocysteine + 5-Methyltetrahydropteroyltri-L-glutamate <=> L-Selenomethionine + Tetrahydropteroyltri-L-glutamate (R09365, EC 2.1.1.13). Catalysed by 5-methyltetrahydrofolate--homocysteine methyltransferase: metH (U5G49_003012).
* L-Selenomethionine => Selenomethionyl-tRNA(Met). ATP + L-Selenomethionine + tRNA(Met) <=> AMP + Diphosphate + Selenomethionyl-tRNA(Met) (R04773, EC 6.1.1.10). Catalysed by methionyl-tRNA synthetase: metG (U5G49_000607), metG (U5G49_002020).
* Selenite => Hydrogen selenide. Hydrogen selenide + 3 NADP+ + 3 H2O <=> Selenite + 3 NADPH + 5 H+ (R03596, EC 1.8.1.9). Catalysed by thioredoxin reductase (NADPH): trxB (U5G49_003093).
* Methylselenic acid => Methaneselenol. 2 NADPH + 2 H+ + Methylselenic acid <=> 2 NADP+ + 2 H2O + Methaneselenol (R09372, EC 1.8.1.9). Catalysed by thioredoxin reductase (NADPH): trxB.
